# Novobiocin biosynthesis - Oculina patagonica
KEGG pathway opg00401
Organism: Oculina patagonica
Derived from the reference map by orthology, which does not show that the pathway is active here.
Only part of this genome's gene assignments is listed here.
Class: Metabolism > Biosynthesis of other secondary metabolites

Reactions:
- L-Tyrosine <=> 3-(4-Hydroxyphenyl)pyruvate. L-Tyrosine + 2-Oxoglutarate <=> 3-(4-Hydroxyphenyl)pyruvate + L-Glutamate (R00734, EC 2.6.1.9). Catalysed by histidinol-phosphate aminotransferase: LOC144642942 (144642942).
